# Glycosaminoglycan degradation - Lodderomyces elongisporus
KEGG pathway lel00531
Organism: Lodderomyces elongisporus (Eukaryotes > Fungi > Ascomycetes > Pichiomycetes)
The steps and any description are KEGG's general ones. This genome's genes are matched to them by orthology.
Class: Metabolism > Glycan biosynthesis and metabolism

[Reactions]
* (Gal)1 (GlcNAc)2 (S)1 => (Gal)1 (GlcNAc)1 (S)1. G13074 + H2O <=> G01391 + N-Acetyl-D-glucosamine (R07809, EC 3.2.1.52). Catalysed by hexosaminidase: HEX1 (PVL30_004510).
* (Gal)1 (GlcNAc)2 (S)2 => (Gal)1 (GlcNAc)1 (S)1. G13073 + H2O <=> G01391 + N-Acetyl-D-glucosamine 6-sulfate (R07810, EC 3.2.1.52). Catalysed by hexosaminidase: HEX1.
* (GlcA)1 (GlcNAc)2 <=> (GlcA)1 (GlcNAc)1. G00711 + H2O <=> G10008 + N-Acetyl-D-glucosamine (R10831, EC 3.2.1.52). Catalysed by beta-N-acetylhexosaminidase: PVL30_000054.
